# Nucleotide excision repair - Onion yellows phytoplasma OY-M
KEGG pathway poy03420
Organism: Onion yellows phytoplasma OY-M (Prokaryotes > Bacteria > Mycoplasmatota > Phytoplasma)
The steps and any description are KEGG's general ones. This genome's genes are matched to them by orthology.
Class: Genetic Information Processing > Replication and repair

Genes
lig (PAM_438): DNA ligase (NAD+) [K01972; EC 6.5.1.2]
PAM_051: ATP-dependent DNA helicase UvrD/PcrA/SRS2 [K03657; EC 5.6.2.4]
uvrD (PAM_315): ATP-dependent DNA helicase UvrD/PcrA/SRS2 [K03657; EC 5.6.2.4]
uvrD (PAM_355): ATP-dependent DNA helicase UvrD/PcrA/SRS2 [K03657; EC 5.6.2.4]
uvrD (PAM_413): ATP-dependent DNA helicase UvrD/PcrA/SRS2 [K03657; EC 5.6.2.4]
uvrD (PAM_505): ATP-dependent DNA helicase UvrD/PcrA/SRS2 [K03657; EC 5.6.2.4]
uvrD (PAM_527): ATP-dependent DNA helicase UvrD/PcrA/SRS2 [K03657; EC 5.6.2.4]
uvrD (PAM_559): ATP-dependent DNA helicase UvrD/PcrA/SRS2 [K03657; EC 5.6.2.4]
uvrD (PAM_621): ATP-dependent DNA helicase UvrD/PcrA/SRS2 [K03657; EC 5.6.2.4]
uvrA (PAM_450): excinuclease ABC subunit A [K03701]
uvrB (PAM_763): excinuclease ABC subunit B [K03702]
uvrC (PAM_433): excinuclease ABC subunit C [K03703]
